# Cyanoamino acid metabolism - Psychrobacillus sp. AK 1817
KEGG pathway psyh00460
Organism: Psychrobacillus sp. AK 1817 (Prokaryotes > Bacteria > Bacilli > Psychrobacillus)
Genes are placed on KEGG's reference pathway by orthology. The organism may not use every step.
Class: Metabolism > Metabolism of other amino acids

Reactions
  L-Asparagine => L-Aspartate. L-Asparagine + H2O <=> L-Aspartate + Ammonia (R00485, EC 3.5.1.1). Catalysed by L-asparaginase: D0S48_03765.
  3-Cyano-L-alanine => gamma-Glutamyl-beta-cyanoalanine. 3-Cyano-L-alanine + L-Glutamate <=> gamma-Glutamyl-beta-cyanoalanine + H2O (R03970, EC 2.3.2.2). Catalysed by gamma-glutamyltranspeptidase / glutathione hydrolase: D0S48_13495.
  3-Aminopropiononitrile => gamma-Glutamyl-beta-aminopropiononitrile. 3-Aminopropiononitrile + L-Glutamate <=> gamma-Glutamyl-beta-aminopropiononitrile + H2O (R03971, EC 2.3.2.2). Catalysed by gamma-glutamyltranspeptidase / glutathione hydrolase: D0S48_13495.
  Glycine <=> L-Serine. 5,10-Methylenetetrahydrofolate + Glycine + H2O <=> Tetrahydrofolate + L-Serine (R00945, EC 2.1.2.1). Catalysed by glycine hydroxymethyltransferase: D0S48_08680.
